# Spef1
Organism: Mus musculus (translated from human by orthology)
Identifier: Q99JL1
Protein name: Sperm flagella and cilia-associated protein 1

Regulation collected from pathway and interaction resources:
- Binding partners, no direction known: Plekhf2 [HPRD, HuRI, SPIKE; PMID 16189514]